Nicotinate and nicotinamide metabolism - Eurytemora carolleeae
KEGG pathway eaf00760
Organism: Eurytemora carolleeae (Eukaryotes > Animals > other Arthropods > Crustaceans)
Projected from a reference pathway through KEGG orthologs, so not all of it need apply to this organism.
Class: Metabolism > Metabolism of cofactors and vitamins

[NAD biosynthesis, aspartate => quinolinate => NAD (module M00115, partly present)]
1. L-Aspartate => Iminoaspartate. L-Aspartate + NAD+ <=> Iminoaspartate + NADH + H+ (R07410, EC 1.4.1.21). Catalysed by aspartate dehydrogenase: 111712730. Alternatively: L-Aspartate + NADP+ <=> Iminoaspartate + NADPH + H+ (R07407, EC 1.4.1.21). Catalysed by aspartate dehydrogenase: 111712730.
2. Iminoaspartate => Quinolinate. Reaction R04292. No gene is listed for this step.
3. Quinolinate => Nicotinate D-ribonucleotide. Reaction R03348. No gene is listed for this step.
4. Nicotinate D-ribonucleotide <=> Deamino-NAD+. ATP + Nicotinate D-ribonucleotide <=> Diphosphate + Deamino-NAD+ (R03005, EC 2.7.7.1, 2.7.7.18). Catalysed by nicotinamide mononucleotide adenylyltransferase: Nmnat (111708511).
5. Deamino-NAD+ => NAD+. ATP + Deamino-NAD+ + L-Glutamine + H2O <=> AMP + Diphosphate + NAD+ + L-Glutamate (R00257, EC 6.3.5.1). Catalysed by NAD+ synthase (glutamine-hydrolysing): Nadsyn (111697392).

[Further reactions]
Nicotinate D-ribonucleotide <=> Nicotinate. Nicotinate D-ribonucleotide + Diphosphate + ADP + Orthophosphate <=> Nicotinate + 5-Phospho-alpha-D-ribose 1-diphosphate + ATP + H2O + H+ (R01724, EC 6.3.4.21). Catalysed by nicotinate phosphoribosyltransferase: 111696090, Naprt (111706216).
Nicotinate D-ribonucleotide => Nicotinate D-ribonucleoside. Nicotinate D-ribonucleotide + H2O <=> Nicotinate D-ribonucleoside + Orthophosphate (R03346, EC 3.1.3.5). Catalysed by 5'-nucleotidase: 111698331, 111709070, 111709294; 5'-nucleotidase: 111697266, 111697291, 111699739, 111705488.
Nicotinate D-ribonucleoside <=> Nicotinate. Nicotinate D-ribonucleoside + Orthophosphate <=> Nicotinate + alpha-D-Ribose 1-phosphate + H+ (R02295, EC 2.4.2.1). Catalysed by purine-nucleoside phosphorylase: 111699057, 111703996, 111713918, 111714766.
Nicotinate D-ribonucleoside => Nicotinate D-ribonucleotide. Nicotinate D-ribonucleotide + ADP <=> Nicotinate D-ribonucleoside + ATP (R03347, EC 2.7.1.173). Catalysed by nicotinamide/nicotinate riboside kinase: 111706712.
Deamino-NAD+ => Nicotinate D-ribonucleotide. Deamino-NAD+ + H2O <=> AMP + Nicotinate D-ribonucleotide (R03004, EC 3.6.1.22). Catalysed by NAD+ diphosphatase: 111702413.
NAD+ => Nicotinamide. NAD+ + H2O <=> Nicotinamide + ADP-ribose (R00102, EC 3.2.2.6). Catalysed by NAD(+) hydrolase SARM1: Sarm (111709721).
Nicotinamide => 1-Methylnicotinamide. S-Adenosyl-L-methionine + Nicotinamide + H+ <=> S-Adenosyl-L-homocysteine + 1-Methylnicotinamide (R01269, EC 2.1.1.1). Catalysed by nicotinamide N-methyltransferase: 111710293.
NAD+ => Nicotinamide D-ribonucleotide. NAD+ + H2O <=> AMP + Nicotinamide D-ribonucleotide (R00103, EC 3.6.1.22). Catalysed by NAD+ diphosphatase: 111702413.
Nicotinamide D-ribonucleotide <=> NAD+. ATP + Nicotinamide D-ribonucleotide <=> Diphosphate + NAD+ (R00137, EC 2.7.7.1, 2.7.7.18). Catalysed by nicotinamide mononucleotide adenylyltransferase: Nmnat.
NAD+ => NADP+. ATP + NAD+ <=> ADP + NADP+ (R00104, EC 2.7.1.23). Catalysed by NAD+ kinase: Nadk2 (111698952), 111701323, 111707049, 111713809.
NAD+ => Nicotinamide. NAD+ + Histone N6-acetyl-L-lysine + H2O <=> Nicotinamide + Histone-L-lysine + O-Acetyl-ADP-ribose + H+ (R10633, EC 2.3.1.286). Catalysed by NAD-dependent protein deacetylase sirtuin 1: Sirt1 (111701567); NAD-dependent protein deacetylase sirtuin 2: 111695049, 111710553; NAD-dependent protein deacetylase sirtuin 3: 111710143; NAD-dependent protein deacetylase/lipoamidase sirtuin 4: 111707982; NAD-dependent protein deacetylase sirtuin 5: 111710372; NAD-dependent protein deacetylase sirtuin 6: Sirt6 (111698401); NAD-dependent protein deacetylase sirtuin 7: Sirt7 (111699595).
NAD+ => Nicotinamide. NAD+ + Protein N6-acetyl-L-lysine + H2O <=> Nicotinamide + Protein lysine + O-Acetyl-ADP-ribose + H+ (R10634, EC 2.3.1.286). Catalysed by NAD-dependent protein deacetylase sirtuin 1: Sirt1; NAD-dependent protein deacetylase sirtuin 2: 111695049, 111710553; NAD-dependent protein deacetylase sirtuin 3: 111710143; NAD-dependent protein deacetylase/lipoamidase sirtuin 4: 111707982; NAD-dependent protein deacetylase sirtuin 5: 111710372; NAD-dependent protein deacetylase sirtuin 6: Sirt6; NAD-dependent protein deacetylase sirtuin 7: Sirt7.
NAD+ <=> NADP+. NADPH + NAD+ + H+ <=> NADP+ + NADH + H+ (R13176, EC 7.1.1.1). Catalysed by proton-translocating NAD(P)+ transhydrogenase: 111703502.
Nicotinamide D-ribonucleotide <=> Nicotinamide. Nicotinamide D-ribonucleotide + Diphosphate <=> Nicotinamide + 5-Phospho-alpha-D-ribose 1-diphosphate (R01271, EC 2.4.2.12). Catalysed by nicotinamide phosphoribosyltransferase: 111705382.
Nicotinamide D-ribonucleotide => Nicotinamide-beta-riboside. Nicotinamide D-ribonucleotide + H2O <=> Nicotinamide-beta-riboside + Orthophosphate (R02323, EC 3.1.3.5). Catalysed by 5'-nucleotidase: 111698331, 111709070, 111709294; 5'-nucleotidase: 111697266, 111697291, 111699739, 111705488.
Nicotinamide-beta-riboside <=> Nicotinamide. Nicotinamide-beta-riboside + Orthophosphate <=> Nicotinamide + alpha-D-Ribose 1-phosphate (R02294, EC 2.4.2.1). Catalysed by purine-nucleoside phosphorylase: 111699057, 111703996, 111713918, 111714766.
Nicotinamide-beta-riboside => Nicotinamide D-ribonucleotide. ATP + Nicotinamide-beta-riboside <=> ADP + Nicotinamide D-ribonucleotide (R02324, EC 2.7.1.22). Catalysed by nicotinamide/nicotinate riboside kinase: 111706712.
